Ergosterol biosynthesis in Aspergillus ruber CBS 135680

Class: Steroid metabolism. Proteins placed by automatic annotation (unreviewed entries).

Other members. Genes: EURHEDRAFT_457927 (A0A017SBR1)
